Multi-process regulation > phosphatidylinositol and inositol phosphate system > degradation
Olea europaea, MapMan bin assignment (PLAZA 5.0)

Identifier: 27.5.2
Parent bin: Multi-process regulation > phosphatidylinositol and inositol phosphate system
Child terms with annotated genes: Multi-process regulation > phosphatidylinositol and inositol phosphate system > degradation > myo-inositol-1-phosphate phosphatase (2); Multi-process regulation > phosphatidylinositol and inositol phosphate system > degradation > inositol-polyphosphate 1-phosphatase (SAL) (1); Multi-process regulation > phosphatidylinositol and inositol phosphate system > degradation > 5-phosphatase activities (22); Multi-process regulation > phosphatidylinositol and inositol phosphate system > degradation > phosphoinositide 3-phosphatase (PTEN) (4); Multi-process regulation > phosphatidylinositol and inositol phosphate system > degradation > phosphatidylinositol 3-phosphate phosphatase (MTM) (3); Multi-process regulation > phosphatidylinositol and inositol phosphate system > degradation > SAC phosphoinositide phosphatase activities (8); Multi-process regulation > phosphatidylinositol and inositol phosphate system > degradation > phosphatidylinositol phospholipase C (PI-PLC) (5)

Multi-process regulation > phosphatidylinositol and inositol phosphate system > degradation > myo-inositol-1-phosphate phosphatase (2):
Oeu016816.1, Oeu052871.1

Multi-process regulation > phosphatidylinositol and inositol phosphate system > degradation > inositol-polyphosphate 1-phosphatase (SAL) (1):
- Oeu004238.1

Multi-process regulation > phosphatidylinositol and inositol phosphate system > degradation > 5-phosphatase activities (22):
- Oeu016176.1
- Oeu018969.1
- Oeu019095.1
- Oeu022462.2
- Oeu023618.1
- Oeu025747.1
- Oeu028037.1
- Oeu028039.1
- Oeu032164.1
- Oeu034660.1
- Oeu049201.1
- Oeu051286.2
- Oeu051290.1
- Oeu051801.1
- Oeu053061.1
- Oeu053316.1
- Oeu053558.1
- Oeu058745.1
- Oeu060586.2
- Oeu061445.1
- Oeu062028.1
- Oeu064016.1

Multi-process regulation > phosphatidylinositol and inositol phosphate system > degradation > phosphoinositide 3-phosphatase (PTEN) (4):
Oeu001763.1 Oeu014788.1 Oeu044292.1 Oeu062142.1

Multi-process regulation > phosphatidylinositol and inositol phosphate system > degradation > phosphatidylinositol 3-phosphate phosphatase (MTM) (3):
Oeu026556.1, Oeu021819.1, Oeu026557.1

Multi-process regulation > phosphatidylinositol and inositol phosphate system > degradation > SAC phosphoinositide phosphatase activities (8):
- Oeu013894.4
- Oeu015476.1
- Oeu006744.1
- Oeu012448.1
- Oeu030624.1
- Oeu038762.1
- Oeu020818.1
- Oeu055327.1

Multi-process regulation > phosphatidylinositol and inositol phosphate system > degradation > phosphatidylinositol phospholipase C (PI-PLC) (5):
Oeu025160.2 Oeu025161.1 Oeu009716.1 Oeu025638.1 Oeu034564.1
